Methylglyoxal Metabolism in Polaribacter vadi LPB0003
Subsystem of EMBL GEMs Polaribacter vadi LPB0003, a genome-scale metabolic model of Polaribacter vadi LPB0003. It holds 3 reactions and 4 genes.
The model file names no subsystems; reactions are grouped by the subsystem or pathway that their identifiers have in BiGG, VMH, KEGG or MetaCyc, so a group may be only a fragment of its pathway.

reaction | equation | compartment | EC | gene rule | PMID
Hydroxyacylglutathione hydrolase | H2O + (R)-S-Lactoylglutathione -> Reduced glutathione + H+ + D-Lactate | cytosol | 3.1.2.6 | WP_065317591.1 or WP_065317911.1 | -
Methylglyoxal synthase | Dihydroxyacetone phosphate -> Methylglyoxal + Phosphate | cytosol | 4.2.3.3 | WP_083187164.1 (can also be spontaneous) | -
Aldose reductase (methylglyoxal) | H+ + Methylglyoxal + NADPH -> Acetol + NADP+ | cytosol | 1.1.1.- | WP_065319105.1 | -